Cysteine biosynthesis in Thermincola potens JR

Genome GCF_000092945.1 (Clostridia); 4 of 8 orthologous groups present.

- MET3, Sulfate adenylyltransferase small subunit (COG2046; EC 2.7.7.4): THERJR_RS07435 (WP_013120343.1, 96 aa), THERJR_RS11285 (WP_013121090.1, 384 aa)
  sulfate + ATP + H(+) = adenosine 5'-phosphosulfate + diphosphate
- CysC, Adenylylsulfate kinase (COG0529; EC 2.7.1.25): THERJR_RS11300 (WP_013121093.1, 208 aa)
  adenosine 5'-phosphosulfate + ATP = 3'-phosphoadenylyl sulfate + ADP + H(+)
- CysE, Serine acetyltransferase (COG1045; EC 2.3.1.30): THERJR_RS01415 (WP_013119182.1, 228 aa)
  L-serine + acetyl-CoA = O-acetyl-L-serine + CoA
- CysK, Cysteine synthase (COG0031; EC 2.5.1.47): THERJR_RS03885 (WP_041587959.1, 304 aa), THERJR_RS08585 (WP_198360565.1, 316 aa), THERJR_RS11265 (WP_013121086.1, 318 aa)
  O-acetyl-L-serine + hydrogen sulfide = L-cysteine + acetate
Not found in this genome: CysN (COG2895), CysH (COG0175), CysJ (COG0369), CysI (COG0155)
